Bacterial chemotaxis - Aliivibrio wodanis
KEGG pathway awd02030
Organism: Aliivibrio wodanis (Prokaryotes > Bacteria > other Gammaproteobacteria > Aliivibrio)
Derived from the reference map by orthology, which does not show that the pathway is active here.
Class: Cellular Processes > Cell motility

Chemotaxis is the process by which cells sense chemical gradients in their environment and then move towards more favorable conditions. In chemotaxis, events at the receptors control autophosphorylation of the CheA histidine kinase, and the phosphohistidine is the substrate for the response regulator CheY, which catalyzes the transfer of the phosphoryl group to a conserved aspartate. The resulting CheY-P can interact with the switch mechanism in the motor. This interaction causes a change in behavior, such as in direction or speed of rotation of flagella.

Interactions and regulation (reference wiring, genes placed by orthology):
* Key: -> activation, -| inhibition, => induced expression, =| repressed expression, --- binding, -+- dissociation, ..> indirect effect, -/- lost interaction, ... state change.
* cheA -> cheY/AWOD_I_1049 [cheY]; cheB; cheV/AWOD_II_0450 [cheV] (phosphorylation)
* cheB -> AWOD_II_0023 [mcp] group (AWOD_II_0023 [mcp], AWOD_II_0044 [mcp], AWOD_II_0184 [mcp], AWOD_II_0187 [mcp], AWOD_II_0188 [mcp], AWOD_II_0196 [mcp], AWOD_II_0197 [mcp], AWOD_II_0223 [mcp], AWOD_II_0240 [mcp], AWOD_II_0302 [mcp], AWOD_II_0315 [mcp], AWOD_II_0335 [mcp], AWOD_II_0392 [mcp], AWOD_II_0403 [mcp], AWOD_II_0409 [mcp], AWOD_II_0410 [mcp], AWOD_II_0416 [mcp], AWOD_II_0493 [mcp], AWOD_II_0572 [mcp], AWOD_II_0629 [mcp], AWOD_II_1116 [mcp], AWOD_II_1173 [mcp], AWOD_II_1200 [mcp], AWOD_II_1205 [mcp], AWOD_II_1248 [mcp], AWOD_II_1288 [mcp], AWOD_I_0054 [mcp], AWOD_I_0107 [mcp], AWOD_I_0329 [mcp], AWOD_I_0364 [mcp], AWOD_I_0435 [mcp], AWOD_I_0622 [mcp], AWOD_I_0747 [mcp], AWOD_I_0828 [mcp], AWOD_I_0829 [mcp], AWOD_I_0867 [mcp], AWOD_I_1083 [mcp], AWOD_I_1086 [mcp], AWOD_I_1121 [mcp], AWOD_I_1265 [mcp], AWOD_I_1404 [mcp], AWOD_I_1508 [mcp], AWOD_I_1592 [mcp], AWOD_I_1603 [mcp], AWOD_I_1697 [mcp], AWOD_I_1716 [mcp], AWOD_I_1728 [mcp], AWOD_I_1901 [mcp], AWOD_I_1906 [mcp], AWOD_I_1930 [mcp]); AWOD_II_0181 [aer]/AWOD_II_0360 [aer] (demethylation, inhibition)
* AWOD_II_0181 [aer]/AWOD_II_0360 [aer] -> the complex of cheW/AWOD_I_1947 [cheW] + cheA
* AWOD_II_0023 [mcp] group -> the complex of cheW/AWOD_I_1947 [cheW] + cheA
* cheY/AWOD_I_1049 [cheY] ..> the complex of fliN + fliM + fliG
* the complex of fliN + fliM + fliG ..> the complex of motA + motB
* cheR -> AWOD_II_0023 [mcp] group; AWOD_II_0181 [aer]/AWOD_II_0360 [aer] (methylation, inhibition)
* cheZ -| cheY/AWOD_I_1049 [cheY] (dephosphorylation)
* fliN -| cheY/AWOD_I_1049 [cheY] (dephosphorylation)
* D-Ribose -> rbsB

Genes:
* cheR (AWOD_I_1996): chemotaxis protein CheR [K00575; EC 2.1.1.80]
* fliG (AWOD_I_1970): flagellar motor switch protein FliG [K02410]
* fliM (AWOD_I_1964): flagellar motor switch protein FliM [K02416]
* fliN (AWOD_I_1963): flagellar motor switch protein FliN [K02417]
* motA (AWOD_I_0683): sodium-driven polar flagellar protein MotA [K02556]
* motB (AWOD_I_0684): chemotaxis protein MotB [K02557]
* AWOD_II_0023: methyl-accepting chemotaxis protein [K03406]
* AWOD_II_0044: methyl-accepting chemotaxis protein [K03406]
* AWOD_II_0184: methyl-accepting chemotaxis protein [K03406]
* AWOD_II_0187: methyl-accepting chemotaxis protein [K03406]
* AWOD_II_0188: methyl-accepting chemotaxis protein [K03406]
* AWOD_II_0196: methyl-accepting chemotaxis protein [K03406]
* AWOD_II_0197: methyl-accepting chemotaxis protein [K03406]
* AWOD_II_0223: methyl-accepting chemotaxis protein [K03406]
* AWOD_II_0240: methyl-accepting chemotaxis protein [K03406]
* AWOD_II_0302: methyl-accepting chemotaxis protein [K03406]
* AWOD_II_0315: methyl-accepting chemotaxis protein [K03406]
* AWOD_II_0335: methyl-accepting chemotaxis protein [K03406]
* AWOD_II_0392: methyl-accepting chemotaxis protein [K03406]
* AWOD_II_0403: methyl-accepting chemotaxis protein [K03406]
* AWOD_II_0409: methyl-accepting chemotaxis protein [K03406]
* AWOD_II_0410: methyl-accepting chemotaxis protein [K03406]
* AWOD_II_0416: methyl-accepting chemotaxis protein [K03406]
* AWOD_II_0493: methyl-accepting chemotaxis protein [K03406]
* AWOD_II_0572: methyl-accepting chemotaxis protein [K03406]
* AWOD_II_0629: methyl-accepting chemotaxis protein [K03406]
* AWOD_II_1116: methyl-accepting chemotaxis protein [K03406]
* AWOD_II_1173: methyl-accepting chemotaxis protein [K03406]
* AWOD_II_1200: methyl-accepting chemotaxis protein [K03406]
* AWOD_II_1205: methyl-accepting chemotaxis protein [K03406]
* AWOD_II_1248: methyl-accepting chemotaxis protein [K03406]
* AWOD_II_1288: methyl-accepting chemotaxis protein [K03406]
* AWOD_I_0054: methyl-accepting chemotaxis protein [K03406]
* AWOD_I_0107: methyl-accepting chemotaxis protein [K03406]
* AWOD_I_0329: methyl-accepting chemotaxis protein [K03406]
* AWOD_I_0364: methyl-accepting chemotaxis protein [K03406]
* AWOD_I_0435: methyl-accepting chemotaxis protein [K03406]
* AWOD_I_0622: methyl-accepting chemotaxis protein [K03406]
* AWOD_I_0747: methyl-accepting chemotaxis protein [K03406]
* AWOD_I_0828: methyl-accepting chemotaxis protein [K03406]
* AWOD_I_0829: methyl-accepting chemotaxis protein [K03406]
* AWOD_I_0867: methyl-accepting chemotaxis protein [K03406]
* AWOD_I_1083: methyl-accepting chemotaxis protein [K03406]
* AWOD_I_1086: methyl-accepting chemotaxis protein [K03406]
* AWOD_I_1121: methyl-accepting chemotaxis protein [K03406]
* AWOD_I_1265: methyl-accepting chemotaxis protein [K03406]
* AWOD_I_1404: Methyl-accepting chemotaxis protein [K03406]
* AWOD_I_1508: methyl-accepting chemotaxis protein [K03406]
* AWOD_I_1592: methyl-accepting chemotaxis protein [K03406]
* AWOD_I_1603: methyl-accepting chemotaxis protein [K03406]
* AWOD_I_1697: methyl-accepting chemotaxis protein [K03406]
* AWOD_I_1716: methyl-accepting chemotaxis protein [K03406]
* AWOD_I_1728: methyl-accepting chemotaxis protein [K03406]
* AWOD_I_1901: methyl-accepting chemotaxis protein [K03406]
* AWOD_I_1906: methyl-accepting chemotaxis protein [K03406]
* AWOD_I_1930: methyl-accepting chemotaxis protein [K03406]
* cheA (AWOD_I_1950): chemotaxis protein CheA [K03407; EC 2.7.13.3]
* cheW (AWOD_I_1946): chemotaxis protein CheW [K03408]
* AWOD_I_1947: cheW-like protein [K03408]
* cheB (AWOD_I_1949): chemotaxis response regulator protein-glutamate methylesterase [K03412; EC 3.1.1.61, 3.5.1.44]
* AWOD_I_1049: putative two-component response regulator [K03413]
* cheY (AWOD_I_1952): chemotaxis protein CheY [K03413]
* cheZ (AWOD_I_1951): chemotaxis protein CheZ [K03414]
* AWOD_II_0450: putative chemotaxis protein, CheW-like [K03415]
* cheV (AWOD_II_0902): chemotaxis protein CheV [K03415]
* cheV (AWOD_I_1997): chemotaxis protein CheV [K03415]
* AWOD_II_0181: methyl-accepting chemotaxis protein [K03776]
* AWOD_II_0360: methyl-accepting chemotaxis protein [K03776]
* rbsB (AWOD_I_1205): ribose transport system substrate-binding protein [K10439]
